Organism: Quercus lobata
Source: MapMan bin assignment (PLAZA 5.0)

Genes assigned to this bin (2):
- LOC115960323 (protein SAR DEFICIENT 4-like)
- QL09p012480

MapMan bin: External stimuli response > pathogen > defense mechanisms > systemic acquired resistance (SAR) > pipecolic acid metabolism > cyclodeaminase (SARD4)
Identifier: 26.9.3.1.5.2
Parent bin: External stimuli response > pathogen > defense mechanisms > systemic acquired resistance (SAR) > pipecolic acid metabolism
